1-deoxy-D-xylulose 5-phosphate biosynthesis in Mucilaginibacter pineti

Class: Metabolic intermediate biosynthesis. Proteins placed by automatic annotation (unreviewed entries).

Sub-pathway: 1-deoxy-D-xylulose 5-phosphate from D-glyceraldehyde 3-phosphate and pyruvate
Step 1 of 1: 1-deoxy-D-xylulose-5-phosphate synthase (EC 2.2.1.7). Genes: dxs (SAMN05216464_11664, A0A1G7KBE6)
  D-glyceraldehyde 3-phosphate + pyruvate + H(+) = 1-deoxy-D-xylulose 5-phosphate + CO2 [RHEA:12605]
